One subsystem of EMBL GEMs Pleomorphomonas koreensis DSM 23070, a genome-scale metabolic model of Pleomorphomonas koreensis DSM 23070: 3 reactions and 4 genes.
The model file names no subsystems; reactions are grouped by the subsystem or pathway that their identifiers have in BiGG, VMH, KEGG or MetaCyc, so a group may be only a fragment of its pathway.

- Betaine aldehyde + H2O + NAD+ => Glycine betaine + 2 H+ + NADH in the cytosol. Betaine-aldehyde dehydrogenase (EC 1.2.1.8), no gene assigned.
- Hydrogen sulfide + L-Serine => L-Cysteine + H2O in the cytosol. L-cysteine (EC 4.2.1.22), encoded by WP_036791279.1.
- Glycine + H+ + Lipoylprotein => CO2 + S Aminomethyldihydrolipoylprotein in the cytosol. Glycine-cleavage complex (EC 1.4.4.2), encoded by WP_026782111.1 and WP_026782112.1 and WP_026782113.1.

Genes: WP_036791279.1, WP_026782111.1, WP_026782112.1, WP_026782113.1

Subsystem: Glycine, serine and threonine metabolism